N-acetylneuraminate degradation in Moritella yayanosii

Class: Amino-sugar metabolism. Proteins placed by automatic annotation (unreviewed entries).

Sub-pathway: D-fructose 6-phosphate from N-acetylneuraminate
Step 5 of 5: glucosamine-6-phosphate deaminase (EC 3.5.99.6). Genes: nagB (MORIYA_1886, A0A330LMY4)
  alpha-D-glucosamine 6-phosphate + H2O = beta-D-fructose 6-phosphate + NH4(+) [RHEA:12172]
